Organism: Notodromas monacha. Proteins placed by automatic annotation (unreviewed entries).

Member: glycogen(starch) synthase (EC 2.4.1.11). Genes: NMOB1V02_LOCUS8678 (A0A7R9BTK2), NMOB1V02_LOCUS11912 (A0A7R9C187)
  [(1->4)-alpha-D-glucosyl](n) + UDP-alpha-D-glucose = [(1->4)-alpha-D-glucosyl](n+1) + UDP + H(+) [RHEA:18549]
Member: UTP--glucose-1-phosphate uridylyltransferase (EC 2.7.7.9). Genes: NMOB1V02_LOCUS6662 (A0A7R9BP59), NMOB1V02_LOCUS983 (A0A7R9GA22)
  alpha-D-glucose 1-phosphate + UTP + H(+) = UDP-alpha-D-glucose + diphosphate [RHEA:19889]

Pathway: glycogen biosynthesis (glycan biosynthesis) in Notodromas monacha.
